# Cell cycle organisation > organelle division > plastid division > thylakoid integrity regulatory factor (FZL)

Organism: Trifolium pratense
Source: MapMan bin assignment (PLAZA 5.0)

Genes assigned to this bin (1):
- TPR.G9125

Identifier: 13.6.1.7
Parent bin: Cell cycle organisation > organelle division > plastid division
